Pentose and glucuronate interconversions - Leishmania braziliensis
KEGG pathway lbz00040
Organism: Leishmania braziliensis (Eukaryotes > Protists > Euglenozoa > Kinetoplasts)
Genes are placed on KEGG's reference pathway by orthology. The organism may not use every step.
Class: Metabolism > Carbohydrate metabolism

[Reactions]
  D-Glucuronate <=> L-Gulonate. L-Gulonate + NADP+ <=> D-Glucuronate + NADPH + H+ (R01481, EC 1.1.1.2). Catalysed by alcohol dehydrogenase (NADP+): LBRM_27_2620.
  D-Glucose 1-phosphate => UDP-glucose. UTP + D-Glucose 1-phosphate <=> Diphosphate + UDP-glucose (R00289, EC 2.7.7.64, 2.7.7.9). Catalysed by UTP--glucose-1-phosphate uridylyltransferase: LBRM_18_1050; UDP-sugar pyrophosphorylase: USP (LBRM_17_1270).
  D-Glucuronate 1-phosphate <=> UDP-glucuronate. UTP + D-Glucuronate 1-phosphate <=> Diphosphate + UDP-glucuronate (R01381, EC 2.7.7.64). Catalysed by UDP-sugar pyrophosphorylase: USP.
  D-Ribulose 5-phosphate <=> D-Xylulose 5-phosphate (R01529, EC 5.1.3.1). Catalysed by ribulose-phosphate 3-epimerase: LBRM_33_1830, LBRM_34_3660.
